A KEGG organism pathway
Organism: Babesia bovis (Eukaryotes > Protists > Alveolates > Apicomplexans)
Derived from the reference map by orthology, which does not show that the pathway is active here.

[Reaction sequence 1]
1. IMP => Xanthosine 5'-phosphate. IMP + NAD+ + H2O <=> Xanthosine 5'-phosphate + NADH + H+ (R01130, EC 1.1.1.205). Catalysed by IMP dehydrogenase: BBOV_IV006900.
2. Xanthosine 5'-phosphate => GMP. ATP + Xanthosine 5'-phosphate + Ammonia <=> AMP + Diphosphate + GMP (R01230, EC 6.3.5.2). Catalysed by GMP synthase (glutamine-hydrolysing): BBOV_IV009110. Alternatively: ATP + Xanthosine 5'-phosphate + L-Glutamine + H2O <=> AMP + Diphosphate + GMP + L-Glutamate (R01231, EC 6.3.5.2). Catalysed by GMP synthase (glutamine-hydrolysing): BBOV_IV009110.
3. GMP <=> GDP. ATP + GMP <=> ADP + GDP (R00332, EC 2.7.4.8). Catalysed by guanylate kinase: BBOV_II006160.
4. GDP <=> GTP. ATP + GDP <=> ADP + GTP (R00330, EC 2.7.4.6). Catalysed by nucleoside-diphosphate kinase: BBOV_III005290.

[Reaction sequence 2]
1. IMP => N6-(1,2-Dicarboxyethyl)-AMP. GTP + IMP + L-Aspartate <=> GDP + Orthophosphate + N6-(1,2-Dicarboxyethyl)-AMP (R01135, EC 6.3.4.4). Catalysed by adenylosuccinate synthase: BBOV_II004950.
2. N6-(1,2-Dicarboxyethyl)-AMP => AMP. N6-(1,2-Dicarboxyethyl)-AMP <=> Fumarate + AMP (R01083, EC 4.3.2.2). Catalysed by adenylosuccinate lyase: BBOV_III000760.
3. AMP <=> ADP. ATP + AMP <=> 2 ADP (R00127, EC 2.7.4.3). Catalysed by adenylate kinase: BBOV_IV008100, BBOV_IV002930; adenylate kinase: BBOV_II007510.
4. ADP <=> ATP. ATP + NDP <=> ADP + Nucleoside triphosphate (R00331, EC 2.7.4.6). Catalysed by nucleoside-diphosphate kinase: BBOV_III005290.

[Reaction sequence 3]
1. ADP => dADP. dADP + Thioredoxin disulfide + H2O <=> Thioredoxin + ADP (R02017, EC 1.17.4.1). Catalysed by ribonucleoside-diphosphate reductase subunit M1: BBOV_I004870; ribonucleoside-diphosphate reductase subunit M2: BBOV_IV010610, BBOV_IV006460.
2. dADP <=> dATP. ATP + dADP <=> ADP + dATP (R01137, EC 2.7.4.6). Catalysed by nucleoside-diphosphate kinase: BBOV_III005290.
3. New starting compound: GDP => dGDP. dGDP + Thioredoxin disulfide + H2O <=> GDP + Thioredoxin (R02019, EC 1.17.4.1). Catalysed by ribonucleoside-diphosphate reductase subunit M1: BBOV_I004870; ribonucleoside-diphosphate reductase subunit M2: BBOV_IV010610, BBOV_IV006460.
4. dGDP <=> dGTP. ATP + dGDP <=> ADP + dGTP (R01857, EC 2.7.4.6). Catalysed by nucleoside-diphosphate kinase: BBOV_III005290.
5. New starting compound: CDP => dCDP. dCDP + Thioredoxin disulfide + H2O <=> Thioredoxin + CDP (R02024, EC 1.17.4.1). Catalysed by ribonucleoside-diphosphate reductase subunit M1: BBOV_I004870; ribonucleoside-diphosphate reductase subunit M2: BBOV_IV010610, BBOV_IV006460.
6. dCDP => dCTP. ATP + dCDP <=> ADP + dCTP (R02326, EC 2.7.4.6). Catalysed by nucleoside-diphosphate kinase: BBOV_III005290.
7. New starting compound: UDP => dUDP. dUDP + Thioredoxin disulfide + H2O <=> Thioredoxin + UDP (R02018, EC 1.17.4.1). Catalysed by ribonucleoside-diphosphate reductase subunit M1: BBOV_I004870; ribonucleoside-diphosphate reductase subunit M2: BBOV_IV010610, BBOV_IV006460.
8. dUDP => dUTP. ATP + dUDP <=> ADP + dUTP (R02331, EC 2.7.4.6). Catalysed by nucleoside-diphosphate kinase: BBOV_III005290.

[Further reactions]
1-(5'-Phosphoribosyl)-5-amino-4-(N-succinocarboxamide)-imidazole <=> 1-(5'-Phosphoribosyl)-5-amino-4-imidazolecarboxamide. 1-(5'-Phosphoribosyl)-5-amino-4-(N-succinocarboxamide)-imidazole <=> Fumarate + 1-(5'-Phosphoribosyl)-5-amino-4-imidazolecarboxamide (R04559, EC 4.3.2.2). Catalysed by adenylosuccinate lyase: BBOV_III000760.
Adenosine => Inosine. Adenosine + H2O <=> Inosine + Ammonia (R01560, EC 3.5.4.4). Catalysed by adenosine deaminase: BBOV_I001470.
D-Ribose 5-phosphate => 5-Phospho-alpha-D-ribose 1-diphosphate. ATP + D-Ribose 5-phosphate <=> AMP + 5-Phospho-alpha-D-ribose 1-diphosphate (R01049, EC 2.7.6.1). Catalysed by ribose-phosphate pyrophosphokinase: BBOV_IV008060.
dAMP <=> dADP. ATP + dAMP <=> ADP + dADP (R01547, EC 2.7.4.3). Catalysed by adenylate kinase: BBOV_IV008100, BBOV_IV002930; adenylate kinase: BBOV_II007510.
Deoxyadenosine => Deoxyinosine. Deoxyadenosine + H2O <=> Deoxyinosine + Ammonia (R02556, EC 3.5.4.4). Catalysed by adenosine deaminase: BBOV_I001470.
P1,P4-Bis(5'-adenosyl)tetraphosphate => ATP. P1,P4-Bis(5'-adenosyl)tetraphosphate + H2O <=> ATP + AMP (R00184, EC 3.6.1.17). Catalysed by bis(5'-nucleosidyl)-tetraphosphatase: BBOV_II002610, BBOV_II002850, BBOV_II002910.
3',5'-Cyclic AMP => AMP. 3',5'-Cyclic AMP + H2O <=> AMP (R00191, EC 3.1.4.17). Catalysed by 3',5'-cyclic-nucleotide phosphodiesterase: BBOV_IV006510, BBOV_IV010070.
dGTP => dGMP. dGTP + H2O <=> dGMP + Diphosphate (R01855, EC 3.6.1.-). Catalysed by XTP/dITP diphosphohydrolase: BBOV_III001450.
dGMP <=> dGDP. ATP + dGMP <=> ADP + dGDP (R02090, EC 2.7.4.8). Catalysed by guanylate kinase: BBOV_II006160.
N6-Succino-2-amino-2'-deoxyadenylate => dZMP. N6-Succino-2-amino-2'-deoxyadenylate <=> dZMP + Fumarate (R12851, EC 4.3.2.2). Catalysed by adenylosuccinate lyase: BBOV_III000760.
dZMP => dZDP. dZMP + ATP <=> dZDP + ADP (R12852, EC 2.7.4.8). Catalysed by guanylate kinase: BBOV_II006160.
dZDP => dZTP. dZDP + ATP <=> dZTP + ADP (R12853, EC 2.7.4.6). Catalysed by nucleoside-diphosphate kinase: BBOV_III005290.
3',5'-Cyclic GMP => GMP. 3',5'-Cyclic GMP + H2O <=> GMP (R01234, EC 3.1.4.17). Catalysed by 3',5'-cyclic-nucleotide phosphodiesterase: BBOV_IV006510, BBOV_IV010070.
GTP => P1,P4-Bis(5'-guanosyl) tetraphosphate. P1,P4-Bis(5'-guanosyl) tetraphosphate + H2O <=> GTP + GMP (R01232, EC 3.6.1.17). Catalysed by bis(5'-nucleosidyl)-tetraphosphatase: BBOV_II002610, BBOV_II002850, BBOV_II002910.
P1,P3-Bis(5'-adenosyl) triphosphate => ADP. P1,P3-Bis(5'-adenosyl) triphosphate + H2O <=> ADP + AMP (R00187, EC 3.6.1.29). Catalysed by bis(5'-adenosyl)-triphosphatase: BBOV_I004910.
IDP <=> ITP. ATP + IDP <=> ADP + ITP (R00722, EC 2.7.4.6). Catalysed by nucleoside-diphosphate kinase: BBOV_III005290.
ITP => IMP. ITP + H2O <=> IMP + Diphosphate (R00720, EC 3.6.1.66). Catalysed by XTP/dITP diphosphohydrolase: BBOV_III001450.
P1,P4-Bis(5'-xanthosyl) tetraphosphate => XTP. P1,P4-Bis(5'-xanthosyl) tetraphosphate + H2O <=> XTP + Xanthosine 5'-phosphate (R02805, EC 3.6.1.17). Catalysed by bis(5'-nucleosidyl)-tetraphosphatase: BBOV_II002610, BBOV_II002850, BBOV_II002910.
XTP => Xanthosine 5'-phosphate. XTP + H2O <=> Xanthosine 5'-phosphate + Diphosphate (R02720, EC 3.6.1.66). Catalysed by XTP/dITP diphosphohydrolase: BBOV_III001450.
dIDP <=> dITP. ATP + dIDP <=> ADP + dITP (R03530, EC 2.7.4.6). Catalysed by nucleoside-diphosphate kinase: BBOV_III005290.
dITP => 2'-Deoxyinosine 5'-phosphate. dITP + H2O <=> 2'-Deoxyinosine 5'-phosphate + Diphosphate (R03531, EC 3.6.1.66). Catalysed by XTP/dITP diphosphohydrolase: BBOV_III001450.

[Compounds on the reference map, across all species]
ATP; ADP; CO2; Ammonia; AMP; GDP; Glycine; DNA; GTP; RNA; Glyoxylate; 3'-Phosphoadenylyl sulfate; Adenosine 3',5'-bisphosphate; Sulfate; L-Glutamine; ITP; Urea; IDP; D-Ribose 5-phosphate; 5-Phospho-alpha-D-ribose 1-diphosphate; IMP; dATP; GMP; Adenine; Carbamoyl phosphate; dADP; Oxalate; Adenosine; Adenylyl sulfate; Guanine; Hypoxanthine; dGTP; HCO3-; Inosine; ADP-ribose; Deoxyguanosine; dAMP; dGDP; dGMP; Urate; Xanthine; Guanosine; Allantoate; Deoxyadenosine; 3',5'-Cyclic AMP; (S)-Ureidoglycolate; alpha-D-Ribose 1-phosphate; Xanthosine 5'-phosphate; XTP; Oxalureate; 3',5'-Cyclic GMP; Guanosine 3',5'-bis(diphosphate); P1,P4-Bis(5'-adenosyl)tetraphosphate; P1,P4-Bis(5'-guanosyl) tetraphosphate; dIDP; dITP; 3'-AMP; Oxamate; Xanthosine; (S)-Ureidoglycine; (R)(-)-Allantoin; (S)-Allantoin; 2',3'-Cyclic AMP; N-Formiminoglycine; 5-Phosphoribosylamine; Aminoimidazole ribotide; Adenosine tetraphosphate; Inosine 5'-tetraphosphate; N6-(1,2-Dicarboxyethyl)-AMP; 5'-Phosphoribosylglycinamide; 5-Amino-4-imidazolecarboxyamide; 5'-Phosphoribosyl-N-formylglycinamide; P1,P4-Bis(5'-xanthosyl) tetraphosphate; Guanosine 3'-diphosphate 5'-triphosphate; 2-(Formamido)-N1-(5'-phosphoribosyl)acetamidine; 1-(5'-Phosphoribosyl)-5-amino-4-imidazolecarboxamide; 1-(5'-Phosphoribosyl)-5-formamido-4-imidazolecarboxamide; 1-(5-Phospho-D-ribosyl)-5-amino-4-imidazolecarboxylate; 1-(5'-Phosphoribosyl)-5-amino-4-(N-succinocarboxamide)-imidazole; 5-Aminoimidazole; Deoxyinosine; Urate-3-ribonucleoside; 5-Ureido-4-imidazole carboxylate; 5-Amino-4-imidazole carboxylate; Acetyl adenylate; Guanosine 3'-phosphate; 2',3'-Cyclic GMP; Imidazolone; 2'-Deoxyinosine 5'-phosphate; P1,P3-Bis(5'-adenosyl) triphosphate; 5'-Benzoylphosphoadenosine; 5'-Butyrylphosphoinosine; 5-Hydroxyisourate; 5-Hydroxy-2-oxo-4-ureido-2,5-dihydro-1H-imidazole-5-carboxylate; 5-Carboxyamino-1-(5-phospho-D-ribosyl)imidazole; N6-Succino-2-amino-2'-deoxyadenylate; dZMP; dZDP; dZTP; 8-Hydroxyadenine; 2,8-Dihydroxyadenine

This pathway is Purine metabolism - Babesia bovis.
KEGG pathway bbo00230
Class: Metabolism > Nucleotide metabolism

[Modules complete in this genome]
Adenine ribonucleotide biosynthesis, IMP => ADP,ATP (M00049)
Guanine ribonucleotide biosynthesis, IMP => GDP,GTP (M00050)
Deoxyribonucleotide biosynthesis, ADP/GDP/CDP/UDP => dATP/dGTP/dCTP/dUTP (M00053)
PRPP biosynthesis, ribose-5P => PRPP (M00005)

[Related pathways]
Pentose phosphate pathway; Arginine biosynthesis; Alanine, aspartate and glutamate metabolism; Glycine, serine and threonine metabolism; Glyoxylate and dicarboxylate metabolism; Thiamine metabolism; Riboflavin metabolism; Folate biosynthesis
